Organism: Populus trichocarpa
Source: MapMan bin assignment (PLAZA 5.0)

Genes assigned to this bin (1):
- LOC7486775 (cyclic pyranopterin monophosphate synthase, mitochondrial)

MapMan bin: Coenzyme metabolism > molybdenum cofactor biosynthesis > precursor Z biosynthesis > accessory protein (CNX3)
Identifier: 7.1.1.2
Parent bin: Coenzyme metabolism > molybdenum cofactor biosynthesis > precursor Z biosynthesis
